One subsystem of Gut microbiome atlas model msp_0876, a genome-scale metabolic model of unclassified Oscillospiraceae (metagenomic species pangenome msp_0876): 7 reactions.
The model file names no subsystems; reactions are grouped by the subsystem or pathway that their identifiers have in BiGG, VMH, KEGG or MetaCyc, so a group may be only a fragment of its pathway.

- NAD + Formate -> NADH + CO2 in the cytosol. Formate:NAD+ oxidoreductase (EC 1.2.1.2), no gene assigned.
- NAD + Glycine + Tetrahydrofolate <-> NADH + CO2 + NH3 + 5-10-Methylenetetrahydrofolate in the cytosol. glycine synthase (EC 2.1.2.10), no gene assigned.
- H2O + NAD + Glycolaldehyde -> NADH + 2 H+ + Glycolate in the cytosol. glycolaldehyde:NAD+ oxidoreductase (EC 1.2.1.21), no gene assigned.
- O2 + Glycolate -> H2O2 + Glyoxalate in the cytosol. (S)-2-Hydroxy-acid:oxygen 2-oxidoreductase (EC 1.1.3.15), no gene assigned.
- NADPH + Glyoxalate + H+ -> NADP + Glycolate in the cytosol. Glycolate:NADP+ oxidoreductase (EC 1.1.1.79, 1.1.1.26), no gene assigned.
- H2O + 2-Phosphoglycolate -> Phosphate + H+ + Glycolate in the cytosol. 2-Phosphoglycolate phosphohydrolase (EC 3.1.3.18), no gene assigned.
- 2-Oxoglutarate + L-Glutamine + 2 H+ + 2 Reducedferredoxin -> 2 L-Glutamate + 2 Oxidizedferredoxin in the cytosol. L-Glutamate:ferredoxin oxidoreductase (transaminating) (EC 1.4.7.1), no gene assigned.

Subsystem: Glyoxylate and dicarboxylate metabolism